Organism: Ananas comosus

Inferred computationally, by protein orthology, from the curated rice pathway; names of forms and residue numbers follow that pathway's proteins.

Steps in order, forming a cycle whose starting point here is arbitrary:

Reaction 1: oxaloacetate + acetyl-CoA + H2O => citrate + CoA-SH
OA + Ac-CoA + H2O -> CIT + CoA-SH
Takes place in: mitochondrial matrix
Catalyst: Aco015687.1.path1, obsolete citrate (Si)-synthase activity (EC 2.3.3.1)
Where:
  OA = oxaloacetate(2-)
  Ac-CoA = acetyl-CoA(4-)
  CIT = citrate(3-)
  CoA-SH = coenzyme A(4-)
Follows, from another pathway: pyruvate + CoA-SH + NAD+ => acetyl-CoA + CO2 + NADH + H+
Followed by: step 2

Reaction 2: citrate <=> isocitrate
CIT -> ISCIT
Takes place in: mitochondrial matrix
Catalyst: LOC109713589, aconitate hydratase activity (EC 4.2.1.3)
Where:
  ISCIT = D-threo-isocitrate(3-)
Followed by: step 3

Reaction 3: isocitrate + NAD+ => 2-oxoglutarate + CO2 + NADH + H+
ISCIT + NAD+ -> 2OG + CO2 + NADH + H+
Takes place in: mitochondrial matrix
Catalyst: IDH (NAD) complex, isocitrate dehydrogenase (NAD+) activity (EC 1.1.1.41)
Where:
  2OG = 2-oxoglutarate(2-)
  IDH (NAD) complex = complex of Aco024224.1.path1, Ghost homologue of IDH (NAD) c (LOC_OS01G16900.1)
Followed by: step 4

Reaction 4: 2-oxoglutarate + coA-SH + NAD+ => succinyl-CoA + CO2 + NADH + H+
2OG + CoA-SH + NAD+ -> SUCC-CoA + CO2 + NADH + H+
Takes place in: mitochondrial matrix
Catalyst: OGDH complex, obsolete oxoglutarate dehydrogenase (NAD+) activity (EC 1.2.1.105)
Where:
  SUCC-CoA = succinyl-CoA(5-)
  OGDH complex = complex of Ghost homologue of 2-oxoglutarate dehydrogenase E1 component, Aco019050.1.path1, LPDE3-1 (LOC_OS01G22520.1) (Aco007341.1.path1)
Followed by: step 5

Reaction 5: succinyl-CoA + ADP + orthophosphate => succinate + ATP + CoA-SH
SUCC-CoA + ADP + Pi -> SUCCA + ATP + CoA-SH
Takes place in: mitochondrial matrix
Catalyst: SCS dimer, succinate-CoA ligase (ADP-forming) activity (EC 6.2.1.5)
Where:
  SUCCA = succinate(2-)
  SCS dimer = complex of Homologues of SCS alpha (LOC_OS07G38970.1), Aco007755.1.path1
  Homologues of SCS alpha (LOC_OS07G38970.1) = any of Aco030093.1.path1, LOC109713312
Followed by: step 6

Reaction 6: succinate + ubiquinone => fumarate + ubiquinol
SUCCA [mitochondrial matrix] + CoQ [mitochondrial inner membrane] -> FUMA [mitochondrial matrix] + QH2 [mitochondrial inner membrane]
Catalyst: SDH complex [mitochondrial inner membrane], succinate dehydrogenase (quinone) activity (EC 1.3.5.1)
Where:
  CoQ = coenzyme Q10
  FUMA = fumarate(2-)
  QH2 = ubiquinol
  SDH complex = complex of Homologues of SDH1 (LOC_OS07G04240.1), LOC109710134, Ghost homologue of SDH3 subunits, Ghost homologue of SDH4 (LOC_Os01g70980)
  Homologues of SDH1 (LOC_OS07G04240.1) = any of Aco005004.1.path1, LOC109715166
Followed by: step 7

Reaction 7: fumarate + H2O <=> malate
FUMA + H2O -> MAL
Takes place in: mitochondrial matrix
Catalyst: Homologues of FUM1 (LOC_Os03g21950.1), fumarate hydratase activity (EC 4.2.1.2)
Where:
  MAL = (S)-malate(2-)
  Homologues of FUM1 (LOC_Os03g21950.1) = any of Aco002502.1.path1, LOC109724355
Followed by: step 8, step 9

Reaction 8: malate + NAD+ <=> oxaloacetate + NADH + H+
MAL + NAD+ -> OA + NADH + H+
Takes place in: mitochondrial matrix
Catalyst: Homologues of MDH1 (LOC_OS01G46070.1), L-malate dehydrogenase (NAD+) activity (EC 1.1.1.37)
Where:
  Homologues of MDH1 (LOC_OS01G46070.1) = any of LOC109710251, LOC109722449
Followed by: step 1

Reaction 9: MAL [mitochondrial matrix]->PYR [mitochondrial matrix]
MAL + NAD+ -> PYR + NADH + H+ + CO2
Takes place in: mitochondrial matrix
Catalyst: Malate dehydrogenase (decarboxylating), malate dehydrogenase (decarboxylating) (NAD+) activity (EC 1.1.1.39)
Where:
  PYR = pyruvate
  Malate dehydrogenase (decarboxylating) = any of Aco007622.1.path1, Aco016569.1.path1

Participating genes (17): Aco002502.1.path1, Aco005004.1.path1, Aco007341.1.path1, Aco007622.1.path1, Aco007755.1.path1, Aco015687.1.path1, Aco016569.1.path1, Aco019050.1.path1, Aco024224.1.path1, Aco030093.1.path1, LOC109710134, LOC109710251, LOC109713312, LOC109713589, LOC109715166, LOC109722449, LOC109724355

Name of the pathway: TCA cycle (plant)
Plant Reactome R-ACO-1119533; GO: tricarboxylic acid cycle (GO:0006099)

Parent pathway: Generation of precursor metabolites and energy